L-serine biosynthesis in Caldimonas caldifontis

Class: Amino-acid biosynthesis. Proteins placed by automatic annotation (unreviewed entries).

Sub-pathway: L-serine from 3-phospho-D-glycerate
Step 2 of 3: phosphoserine transaminase (EC 2.6.1.52). Genes: serC (C1704_14300, A0A2S5SRR1)
  O-phospho-L-serine + 2-oxoglutarate = 3-phosphooxypyruvate + L-glutamate [RHEA:14329]
  4-(phosphooxy)-L-threonine + 2-oxoglutarate = (R)-3-hydroxy-2-oxo-4-phosphooxybutanoate + L-glutamate [RHEA:16573]
Step 3 of 3: phosphoserine phosphatase (EC 3.1.3.3). Genes: serB (C1704_08790, A0A2S5SUN8)
  O-phospho-L-serine + H2O = L-serine + phosphate [RHEA:21208]
  O-phospho-D-serine + H2O = D-serine + phosphate [RHEA:24873]
